Organism: Flavobacterium cutihirudinis. Proteins placed by automatic annotation (unreviewed entries).

Member: molybdopterin adenylyltransferase (EC 2.7.7.75). Genes: BD847_2546 (A0A3D9FSF4)
  molybdopterin + ATP + H(+) = adenylyl-molybdopterin + diphosphate [RHEA:31331]
Member: molybdopterin molybdotransferase (EC 2.10.1.1). Genes: BD847_2553 (A0A3D9FSD1)
  adenylyl-molybdopterin + molybdate = Mo-molybdopterin + AMP + H(+) [RHEA:35047]
Member: GTP 3',8-cyclase (EC 4.1.99.22). Genes: BD847_2545 (A0A3D9FS73)
  GTP + AH2 + S-adenosyl-L-methionine = (8S)-3',8-cyclo-7,8-dihydroguanosine 5'-triphosphate + 5'-deoxyadenosine + L-methionine + A + H(+) [RHEA:49576]

Pathway: molybdopterin biosynthesis (cofactor biosynthesis) in Flavobacterium cutihirudinis.
